Hippo signaling pathway - multiple species - Bos javanicus (banteng)
KEGG pathway bjv04392
Organism: Bos javanicus (banteng) (Eukaryotes > Animals > Mammals > Artiodactyla)
Projected from a reference pathway through KEGG orthologs, so not all of it need apply to this organism.
Only part of this genome's gene assignments is listed here.
Class: Environmental Information Processing > Signal transduction

Hippo signaling pathways control diverse aspects of cell proliferation, survival, and morphogenesis in eukaryotes. The core organization of these networks is conserved over a billion years of evolution, with related forms described in animals and fungi. In Drosophila and mammals, Hippo/MST co-operate with Mats/Mob1 and Salvador/WW45 to activate Warts/LATS, which negatively regulates Yorkie/YAP. Yorkie/YAP interact with Scalloped/TEAD to promote gene transcriptions and control organ size through the balance between cell proliferation and apoptosis. In C. elegans, WTS-1 YAP-1 EGL-44 axis is conserved and regulates thermotolerance and healthy lifespan. In S. cerevisiae, the LATS-related Dbf2 or Dbf20 kinase in complex with Mob1 controls mitotic exit and cytokinesis, and the Hippo/MST family of kinases, STE-20, modulates Tec1, the putative yeast TEAD ortholog.

## Interactions and regulation (reference wiring, genes placed by orthology)
Key: -> activation, -| inhibition, => induced expression, =| repressed expression, --- binding, -+- dissociation, ..> indirect effect, -/- lost interaction, ... state change.
FAT4 -> NF2 (indirect effect)
WTIP/LIMD1/AJUBA -| SAV1; LATS1/LATS2
LATS1/LATS2 -| WWTR1 (phosphorylation)
FAT4 -> NF2 (indirect effect)

## Genes
LATS1 (133254146): serine/threonine-protein kinase LATS1/2 [K08791; EC 2.7.11.1]
LATS2 (133258427): serine/threonine-protein kinase LATS1/2 [K08791; EC 2.7.11.1]
RASSF1 (133235384): Ras association domain-containing protein 1 [K09850]
RASSF4 (133240607): Ras association domain-containing protein 2/4 [K09851]
RASSF2 (133259291): Ras association domain-containing protein 2/4 [K09851]
FAT4 (133228634): protocadherin Fat 4 [K16669]
WTIP (133230451): LIM domain-containing protein [K16682]
LIMD1 (133235491): LIM domain-containing protein [K16682]
AJUBA (133255831): LIM domain-containing protein [K16682]
NF2 (133229058): merlin [K16684]
SAV1 (133256141): scaffold protein salvador [K16686]
WWTR1 (133248725): WW domain-containing transcription regulator protein 1 [K16820]
